Alpha-ribazole biosynthesis in Kosakonia oryzendophytica

Class: Nucleoside biosynthesis. Proteins placed by automatic annotation (unreviewed entries).

Sub-pathway: alpha-ribazole from 5,6-dimethylbenzimidazole
Step 1 of 2: nicotinate-nucleotide--dimethylbenzimidazole phosphoribosyltransferase (EC 2.4.2.21). Genes: cobT (GA0061071_101127, A0A1C3YTJ8)
  5,6-dimethylbenzimidazole + nicotinate beta-D-ribonucleotide = alpha-ribazole 5'-phosphate + nicotinate + H(+) [RHEA:11196]
